# Pantothenate and CoA biosynthesis - Weissella jogaejeotgali
KEGG pathway wjo00770
Organism: Weissella jogaejeotgali (Prokaryotes > Bacteria > Bacilli > Weissella)
Genes are placed on KEGG's reference pathway by orthology. The organism may not use every step.
Only part of this genome's gene assignments is listed here.
Class: Metabolism > Metabolism of cofactors and vitamins

Coenzyme A biosynthesis, pantothenate => CoA (module M00120, complete in this genome):
1. Pantothenate => D-4'-Phosphopantothenate. ATP + Pantothenate <=> ADP + D-4'-Phosphopantothenate (R03018, EC 2.7.1.33). Catalysed by type I pantothenate kinase: FOL01_0699.
2. D-4'-Phosphopantothenate => (R)-4'-Phosphopantothenoyl-L-cysteine. CTP + D-4'-Phosphopantothenate + L-Cysteine <=> CMP + Diphosphate + (R)-4'-Phosphopantothenoyl-L-cysteine (R04231, EC 6.3.2.5). Catalysed by phosphopantothenoylcysteine decarboxylase / phosphopantothenate---cysteine ligase: FOL01_1286.
3. (R)-4'-Phosphopantothenoyl-L-cysteine => Pantetheine 4'-phosphate. (R)-4'-Phosphopantothenoyl-L-cysteine <=> Pantetheine 4'-phosphate + CO2 (R03269, EC 4.1.1.36). Catalysed by phosphopantothenoylcysteine decarboxylase / phosphopantothenate---cysteine ligase: FOL01_1286.
4. Pantetheine 4'-phosphate <=> Dephospho-CoA. ATP + Pantetheine 4'-phosphate <=> Diphosphate + Dephospho-CoA (R03035, EC 2.7.7.3). Catalysed by pantetheine-phosphate adenylyltransferase: FOL01_1171.
5. Dephospho-CoA => CoA. ATP + Dephospho-CoA <=> ADP + CoA (R00130, EC 2.7.1.24). Catalysed by dephospho-CoA kinase: FOL01_0990.

Further reactions:
2-Dehydropantoate <=> (R)-Pantoate. (R)-Pantoate + NADP+ <=> 2-Dehydropantoate + NADPH + H+ (R02472, EC 1.1.1.169). Catalysed by 2-dehydropantoate 2-reductase: FOL01_0082, FOL01_1508, FOL01_1934.
L-Valine <=> 3-Methyl-2-oxobutanoic acid. L-Valine + 2-Oxoglutarate <=> 3-Methyl-2-oxobutanoic acid + L-Glutamate (R01214, EC 2.6.1.42). Catalysed by branched-chain amino acid aminotransferase: FOL01_0081.
Pyruvate => (S)-2-Acetolactate. (S)-2-Acetolactate + CO2 <=> 2 Pyruvate (R00226, EC 2.2.1.6). Catalysed by acetolactate synthase I/II/III large subunit: FOL01_1601.
Pantetheine => Pantetheine 4'-phosphate. ATP + Pantetheine <=> ADP + Pantetheine 4'-phosphate (R02971, EC 2.7.1.33). Catalysed by type I pantothenate kinase: FOL01_0699.
N-((R)-Pantothenoyl)-L-cysteine => (R)-4'-Phosphopantothenoyl-L-cysteine. ATP + N-((R)-Pantothenoyl)-L-cysteine <=> ADP + (R)-4'-Phosphopantothenoyl-L-cysteine (R04391, EC 2.7.1.33). Catalysed by type I pantothenate kinase: FOL01_0699.

Modules complete in this genome:
Coenzyme A biosynthesis, pantothenate => CoA (M00120)
